Organism: Fusobacterium necrogenes. Proteins placed by automatic annotation (unreviewed entries).

Sub-pathway: 5-phospho-alpha-D-ribose 1-diphosphate from D-ribose 5-phosphate (route I)
Step 1 of 1: ribose-phosphate diphosphokinase (EC 2.7.6.1). Genes: prs (NCTC10723_01458, A0A377GZI9)
  D-ribose 5-phosphate + ATP = 5-phospho-alpha-D-ribose 1-diphosphate + AMP + H(+) [RHEA:15609]

Not placed at a step:
Member: phosphopentomutase (EC 5.4.2.7). Genes: deoB (NCTC10723_01467, A0A377GYQ8)
  2-deoxy-alpha-D-ribose 1-phosphate = 2-deoxy-D-ribose 5-phosphate [RHEA:27658]
  alpha-D-ribose 1-phosphate = D-ribose 5-phosphate [RHEA:18793]

Pathway: 5-phospho-alpha-D-ribose 1-diphosphate biosynthesis (metabolic intermediate biosynthesis) in Fusobacterium necrogenes.
